Retinol metabolism - Syngnathus scovelli (Gulf pipefish)
KEGG pathway sscv00830
Organism: Syngnathus scovelli (Gulf pipefish) (Eukaryotes > Animals > Fishes > other Teleostei)
Derived from the reference map by orthology, which does not show that the pathway is active here.
Class: Metabolism > Metabolism of cofactors and vitamins

## Reactions
* beta-Carotene => Retinal. beta-Carotene + Oxygen <=> 2 Retinal (R00032, EC 1.13.11.63). Catalysed by beta-carotene 15,15'-dioxygenase: bco1l (125989427), bco1 (125986021).
* Retinal => Retinoate. Retinal + NAD+ + H2O <=> Retinoate + NADH + H+ (R02123, EC 1.2.1.36). Catalysed by retinal dehydrogenase: aldh1a2 (125967679).
* Retinoate => all-trans-Retinoyl-beta-glucuronide. Retinoate + UDP-glucuronate <=> all-trans-Retinoyl-beta-glucuronide + UDP (R02902, EC 2.4.1.17). Catalysed by glucuronosyltransferase: 125967405, 125967406, 125967419, 125982328, 125984827, 125970791, ugt5g1 (125979842), 125973676, 125994052, 125994057.
* Retinoate => all-trans-18-Hydroxyretinoic acid. Retinoate + [Reduced NADPH---hemoprotein reductase] + Oxygen <=> all-trans-18-Hydroxyretinoic acid + [Oxidized NADPH---hemoprotein reductase] + H2O (R08390, EC 1.14.14.1, 1.14.14.-). Catalysed by cytochrome P450 family 3 subfamily A: 125978516, cyp3a65 (125988913); cytochrome P450 family 26 subfamily A: cyp26a1 (125991390); cytochrome P450 family 26 subfamily B: cyp26b1 (125985113); cytochrome P450 family 26 subfamily C: cyp26c1 (125978188).
* Retinoate => all-trans-5,6-Epoxyretinoic acid. Retinoate + NADPH + H+ + Oxygen <=> all-trans-5,6-Epoxyretinoic acid + NADP+ + H2O (R08391, EC 1.14.14.1). Catalysed by cytochrome P450 family 3 subfamily A: 125978516, cyp3a65.
* Retinoate => all-trans-4-Hydroxyretinoic acid. Retinoate + [Reduced NADPH---hemoprotein reductase] + Oxygen <=> all-trans-4-Hydroxyretinoic acid + [Oxidized NADPH---hemoprotein reductase] + H2O (R08392, EC 1.14.14.1, 1.14.14.-). Catalysed by cytochrome P450 family 3 subfamily A: 125978516, cyp3a65; cytochrome P450 family 26 subfamily A: cyp26a1; cytochrome P450 family 26 subfamily B: cyp26b1; cytochrome P450 family 26 subfamily C: cyp26c1.
* 11-cis-Retinal <=> 11-cis-Retinol. 11-cis-Retinol + NAD+ <=> 11-cis-Retinal + NADH + H+ (R03048, EC 1.1.1.315, 1.1.1.-). Catalysed by 11-cis-retinol dehydrogenase / 3alpha-hydroxysteroid dehydrogenase: rdh5 (125977041); retinol dehydrogenase 10: 125976860, rdh20 (125977509), 125985977.
* 11-cis-Retinol => 11-cis-Retinyl palmitate. Palmitoyl-CoA + 11-cis-Retinol <=> CoA + 11-cis-Retinyl palmitate (R08381, EC 2.3.1.76). Catalysed by diacylglycerol O-acyltransferase 1: dgat1b (125975394), dgat1a (125986735).
* 11-cis-Retinol => 11-cis-Retinyl palmitate. Palmitoylphosphatidylcholine + 11-cis-Retinol <=> 11-cis-Retinyl palmitate + 2-Acyl-sn-glycero-3-phosphocholine (R08389, EC 2.3.1.135). Catalysed by phosphatidylcholine-retinol O-acyltransferase: 125969062, 125969063, 125993669.
* 11-cis-Retinal <=> 11-cis-Retinol. 11-cis-Retinol + NADP+ <=> 11-cis-Retinal + NADPH + H+ (R08380, EC 1.1.1.-). Catalysed by retinol dehydrogenase 10: 125976860, rdh20, 125985977.
* 9-cis-Retinol <=> 9-cis-Retinal. 9-cis-Retinol + NAD+ <=> 9-cis-Retinal + NADH + H+ (R08382, EC 1.1.1.315). Catalysed by 11-cis-retinol dehydrogenase / 3alpha-hydroxysteroid dehydrogenase: rdh5.
* 9-cis-Retinal => 9-cis-Retinoic acid. 9-cis-Retinal + NAD+ + H2O <=> 9-cis-Retinoic acid + NADH + H+ (R08385, EC 1.2.1.36). Catalysed by retinal dehydrogenase: aldh1a2.
* 9-cis-Retinol <=> 9-cis-Retinal. 9-cis-Retinol + NADP+ <=> 9-cis-Retinal + NADPH + H+ (R08383, EC 1.1.1.-). Catalysed by dehydrogenase/reductase SDR family member 4: dhrs4 (125976153); retinol dehydrogenase 12: si:ch211-107o10.3 (125967031), crdhl (125975075), 125985874, rdh12 (125981068).
* Retinol <=> Retinal. Retinol + NAD+ <=> Retinal + NADH + H+ (R02124, EC 1.1.1.1, 1.1.1.105). Catalysed by S-(hydroxymethyl)glutathione dehydrogenase / alcohol dehydrogenase: 125987150, 125980495; all-trans-retinol dehydrogenase (NAD+): 125984913.
* Retinol => Retinyl ester. Acyl-CoA + Retinol <=> CoA + Retinyl ester (R02366, EC 2.3.1.76). Catalysed by diacylglycerol O-acyltransferase 1: dgat1b, dgat1a.
* Retinyl ester => Retinol. Retinyl palmitate + H2O <=> Retinol + Hexadecanoic acid (R02368, EC 3.1.1.-). Catalysed by patatin-like phospholipase domain-containing protein 4: pnpla4 (125988011).
* Retinol <=> Retinyl palmitate. Palmitoyl-CoA + Retinol <=> CoA + Retinyl palmitate (R02367, EC 2.3.1.76). Catalysed by diacylglycerol O-acyltransferase 1: dgat1b, dgat1a.
* Retinol => all-trans-13,14-Dihydroretinol. all-trans-13,14-Dihydroretinol + Acceptor <=> Retinol + Reduced acceptor (R07163, EC 1.3.99.23). Catalysed by all-trans-retinol 13,14-reductase: retsat.2 (125983132), 125983989, si:ch1073-13h15.3 (125991458).
* Retinol <=> Retinal. Retinol + NADP+ <=> Retinal + NADPH + H+ (R08379, EC 1.1.1.300, 1.1.1.-). Catalysed by short-chain dehydrogenase/reductase 3: dhrs3b (125977522); dehydrogenase/reductase SDR family member 4: dhrs4; retinol dehydrogenase 8: 125968718, rdh8a (125983890), zgc:109982 (125969207); retinol dehydrogenase 10: 125976860, rdh20, 125985977; retinol dehydrogenase 12: si:ch211-107o10.3, crdhl, 125985874, rdh12; retinol dehydrogenase 13: 125991736.
* Retinol => Retinyl ester. Phosphatidylcholine + Retinol <=> 2-Acyl-sn-glycero-3-phosphocholine + Retinyl ester (R08387, EC 2.3.1.135). Catalysed by phosphatidylcholine-retinol O-acyltransferase: 125969062, 125969063, 125993669.
* Retinyl ester => 11-cis-Retinol. Retinyl ester + H2O <=> 11-cis-Retinol + Fatty acid (R08388, EC 3.1.1.64). Catalysed by retinoid isomerohydrolase / lutein isomerase: 125976127, rpe65a (125985297).
* Retinol => all-trans-3,4-Didehydroretinol. Retinol + 2 Reduced adrenal ferredoxin + 2 H+ + Oxygen <=> all-trans-3,4-Didehydroretinol + 2 Oxidized adrenal ferredoxin + 2 H2O (R11952, EC 1.14.19.53). Catalysed by all-trans-retinol 3,4-desaturase: cyp27c1 (125966700).

## Compounds on the reference map, across all species
Retinal; Retinol; Retinoate; Rhodopsin; 11-cis-Retinol; Retinyl ester; beta-Carotene; 11-cis-Retinal; Retinyl palmitate; 11-cis-Retinyl palmitate; Bathorhodopsin; Lumirhodopsin; Metarhodopsin; Iodopsin; all-trans-Retinoyl-beta-glucuronide; all-trans-13,14-Dihydroretinol; 9-cis-Retinoic acid; all-trans-4-Hydroxyretinoic acid; all-trans-4-Oxoretinoic acid; all-trans-18-Hydroxyretinoic acid; all-trans-5,6-Epoxyretinoic acid; 9-cis-Retinal; 9-cis-Retinol; 4-Oxoretinol; all-trans-3,4-Didehydroretinol
